Organism: Actinidia chinensis

Inferred computationally, by protein orthology, from the curated rice pathway; names of forms and residue numbers follow that pathway's proteins.

Steps, following the curated links (steps without a link are placed after those that make their inputs):

Step 1: dihydroneopterin aldolase
Reaction: dihydroneopterin => glycolaldehyde + 6-hydroxymethyl-dihydropterin
Compartment: cytosol
Enzyme or catalyst: CEY00_Acc22990, dihydroneopterin aldolase activity (EC 4.1.2.25)
Where:
  dihydroneopterin = 7,8-dihydroneopterin
Next: step 2

Step 2: 2-amino-4-hydroxy-6-hydroxymethyldihydropteridine pyrophosphokinase
Reaction: 6-hydroxymethyl-dihydropterin + ATP => 2-amino-4-hydroxy-6-hydroxymethyl-7,8-dihydropteridine diphosphate + AMP
Compartment: cytosol
Enzyme or catalyst: CEY00_Acc07091, 2-amino-4-hydroxy-6-hydroxymethyldihydropteridine diphosphokinase activity (EC 2.7.6.3)
Where:
  2-amino-4-hydroxy-6-hydroxymethyl-7,8-dihydropteridine diphosphate = (2-amino-4-hydroxy-7,8-dihydropteridin-6-yl)methyl trihydrogen diphosphate
Next: step 3

Step 3: Dihydropteroate synthase
Reaction: ABENZ + 2-amino-4-hydroxy-6-hydroxymethyl-7,8-dihydropteridine diphosphate => 7,8-dihydropteroate + PPi
Compartment: cytosol
Enzyme or catalyst: dihydropteroate synthase, dihydropteroate synthase activity (EC 2.5.1.15)
Where:
  ABENZ = 4-aminobenzoic acid
  7,8-dihydropteroate = 7,8-dihydropteroic acid
  dihydropteroate synthase = any of CEY00_Acc07091, Homologues of vacuolar protein-sorting protein bro1 (LOC_OS10G35250.1)
  Homologues of vacuolar protein-sorting protein bro1 (LOC_OS10G35250.1) = any of CEY00_Acc28447, CEY00_Acc11365

Step 4: dihydrofolate reductase
Reaction: DHF + NADPH + H+ => NADP+ + THF
Compartment: cytosol
Enzyme or catalyst: Homologues of bifunctional dihydrofolate reductase-thymidylate synthase (LOC_OS12G26060.1), dihydrofolate reductase activity (EC 1.5.1.3)
Where:
  DHF = dihydrofolate(2-)
  THF = (6S)-5,6,7,8-tetrahydrofolate(2-)
  Homologues of bifunctional dihydrofolate reductase-thymidylate synthase (LOC_OS12G26060.1) = any of CEY00_Acc11118, CEY00_Acc07062
Leads on, in another pathway, to: folylpolyglutamate synthetase; tetrahydrofolate synthase; Glycine hydroxymethyltransferase; Glycine hydroxymethyltransferase II

Step 5: phosphoribosylglycinamide formyltransferase
Reaction: 10-formyl-THF + PRGA => N-Formyl-GAR + THF
Compartment: cytosol
Enzyme or catalyst: Homologues of formyl transferase (LOC_OS05G18790.1), phosphoribosylglycinamide formyltransferase activity (EC 2.1.2.2)
Where:
  10-formyl-THF = 10-formyltetrahydrofolate(2-)
  PRGA = N(1)-(5-phospho-beta-D-ribosyl)glycinamide(1-)
  N-Formyl-GAR = N(2)-formyl-N(1)-(5-phospho-beta-D-ribosyl)glycinamide(2-)
  Homologues of formyl transferase (LOC_OS05G18790.1) = any of CEY00_Acc09706, CEY00_Acc17498

Genes (8): CEY00_Acc07062, CEY00_Acc07091, CEY00_Acc09706, CEY00_Acc11118, CEY00_Acc11365, CEY00_Acc17498, CEY00_Acc22990, CEY00_Acc28447

These steps make up the pathway: Tetrahydrofolate biosynthesis I
Plant Reactome R-ACH-1119265; GO: tetrahydrofolate biosynthetic process (GO:0046654)

Parent pathway: Cofactor biosyntheses